Organism: Aspergillus saccharolyticus JOP 1030-1. Proteins placed by automatic annotation (unreviewed entries).

Other members. Genes: BP01DRAFT_308569 (A0A318YZA4), BP01DRAFT_89641 (A0A318ZCX3), BP01DRAFT_283164 (A0A318ZWC5), BP01DRAFT_361881 (A0A319A038), BP01DRAFT_300622 (A0A319A9F3), BP01DRAFT_402030 (A0A319A9R3)

Pathway: N-glycan degradation (glycan metabolism) in Aspergillus saccharolyticus JOP 1030-1.
